Organism: Carpinus fangiana
Source: MapMan bin assignment (PLAZA 5.0)

Subunit 1 (1):
Cfa012094

MapMan bin: RNA biosynthesis > DNA-dependent RNA polymerase (Pol) complexes > Pol IV catalytic components
Identifier: 15.1.4
Parent bin: RNA biosynthesis > DNA-dependent RNA polymerase (Pol) complexes
Child terms with annotated genes: RNA biosynthesis > DNA-dependent RNA polymerase (Pol) complexes > Pol IV catalytic components > subunit 1 (1)
